Organism: Lactuca sativa
Source: LettuceCyc enzyme list, placed on PMN pathways by enzyme name (computationally predicted pathway/genome database)

Steps:
1. H+ + L-serine => ethanolamine + CO2 (EC 4.1.1)
   no enzyme is linked to this step in the database
2. ethanolamine + ATP => H+ + O-phosphoethanolamine + ADP (EC 2.7.1.82)
   enzyme: ethanolamine kinase, encoded by LSAT_1_V5_GN_6_101381, LSAT_1_V5_GN_7_45660, LSAT_1_V5_GN_1_109880, LSAT_1_V5_GN_8_59061
3. S-adenosyl-L-methionine + O-phosphoethanolamine => H+ + S-adenosyl-L-homocysteine + N-methylethanolamine phosphate (EC 2.1.1.103)
   enzyme: phosphoethanolamine N-methyltransferase, encoded by LSAT_1_V5_GN_2_11881, LSAT_1_V5_GN_5_158820, LSAT_1_V5_GN_7_5621, LSAT_1_V5_GN_3_117520, LSAT_1_V5_GN_8_82881, LSAT_1_V5_GN_8_14860, LSAT_1_V5_GN_4_184401
4. S-adenosyl-L-methionine + N-methylethanolamine phosphate => H+ + N-dimethylethanolamine phosphate + S-adenosyl-L-homocysteine (EC 2.1.1.103)
   no enzyme is linked to this step in the database
5. S-adenosyl-L-methionine + N-dimethylethanolamine phosphate => H+ + phosphocholine + S-adenosyl-L-homocysteine (EC 2.1.1.103)
   no enzyme is linked to this step in the database
6. phosphocholine + H2O => choline + phosphate (EC 3.1.3.75; location: periplasm (sensu Gram-negative Bacteria))
   enzyme: phosphocholine phosphatase, encoded by LSAT_1_V5_GN_4_95601, LSAT_1_V5_GN_4_95661, LSAT_1_V5_GN_4_95701
7. H+ + phosphocholine + CTP => CDP-choline + diphosphate (EC 2.7.7.15)
   enzyme: CTP:phosphocholine cytidylyltransferase, encoded by LSAT_1_V5_GN_6_15800, LSAT_1_V5_GN_2_60861
8. a 1,2-diacyl-sn-glycerol + CDP-choline => a phosphatidylcholine + CMP + H+ (EC 2.7.8.2)
   enzyme: diacylglycerol cholinephosphotransferase, encoded by LSAT_1_V5_GN_4_90081, LSAT_1_V5_GN_0_7801, LSAT_1_V5_GN_1_34380, LSAT_1_V5_GN_2_104520
9. a phosphatidylcholine + H2O => a phosphatidate + choline + H+ (EC 3.1.4.4)
   enzyme: phosphatidylcholine cholineesterase, encoded by LSAT_1_V5_GN_2_6921, LSAT_1_V5_GN_4_37201, LSAT_1_V5_GN_2_108800, LSAT_1_V5_GN_5_95680, LSAT_1_V5_GN_4_143760, LSAT_1_V5_GN_5_102100, LSAT_1_V5_GN_5_132081, LSAT_1_V5_GN_4_90561, LSAT_1_V5_GN_5_95800, LSAT_1_V5_GN_5_171641, LSAT_1_V5_GN_5_133581, LSAT_1_V5_GN_7_11541, LSAT_1_V5_GN_7_52861, LSAT_1_V5_GN_6_76021, LSAT_1_V5_GN_6_89680, LSAT_1_V5_GN_7_6880, LSAT_1_V5_GN_3_4321, LSAT_1_V5_GN_3_135001, LSAT_1_V5_GN_3_21860, LSAT_1_V5_GN_3_4061, LSAT_1_V5_GN_1_44721, LSAT_1_V5_GN_1_33321, LSAT_1_V5_GN_9_21320, LSAT_1_V5_GN_8_28580, LSAT_1_V5_GN_8_82201, LSAT_1_V5_GN_8_84500, LSAT_1_V5_GN_2_75361
10. S-adenosyl-L-methionine + ethanolamine => H+ + N-monomethylethanolamine + S-adenosyl-L-homocysteine (EC 2.1.1)
11. S-adenosyl-L-methionine + N-monomethylethanolamine => H+ + N-dimethylethanolamine + S-adenosyl-L-homocysteine (EC 2.1.1)
12. S-adenosyl-L-methionine + N-dimethylethanolamine => H+ + choline + S-adenosyl-L-homocysteine (EC 2.1.1)

Genes (47): LSAT_1_V5_GN_6_101381, LSAT_1_V5_GN_7_45660, LSAT_1_V5_GN_1_109880, LSAT_1_V5_GN_8_59061, LSAT_1_V5_GN_2_11881, LSAT_1_V5_GN_5_158820, LSAT_1_V5_GN_7_5621, LSAT_1_V5_GN_3_117520, LSAT_1_V5_GN_8_82881, LSAT_1_V5_GN_8_14860, LSAT_1_V5_GN_4_184401, LSAT_1_V5_GN_4_95601, LSAT_1_V5_GN_4_95661, LSAT_1_V5_GN_4_95701, LSAT_1_V5_GN_6_15800, LSAT_1_V5_GN_2_60861, LSAT_1_V5_GN_4_90081, LSAT_1_V5_GN_0_7801, LSAT_1_V5_GN_1_34380, LSAT_1_V5_GN_2_104520, LSAT_1_V5_GN_2_6921, LSAT_1_V5_GN_4_37201, LSAT_1_V5_GN_2_108800, LSAT_1_V5_GN_5_95680, LSAT_1_V5_GN_4_143760, LSAT_1_V5_GN_5_102100, LSAT_1_V5_GN_5_132081, LSAT_1_V5_GN_4_90561, LSAT_1_V5_GN_5_95800, LSAT_1_V5_GN_5_171641, LSAT_1_V5_GN_5_133581, LSAT_1_V5_GN_7_11541, LSAT_1_V5_GN_7_52861, LSAT_1_V5_GN_6_76021, LSAT_1_V5_GN_6_89680, LSAT_1_V5_GN_7_6880, LSAT_1_V5_GN_3_4321, LSAT_1_V5_GN_3_135001, LSAT_1_V5_GN_3_21860, LSAT_1_V5_GN_3_4061, LSAT_1_V5_GN_1_44721, LSAT_1_V5_GN_1_33321, LSAT_1_V5_GN_9_21320, LSAT_1_V5_GN_8_28580, LSAT_1_V5_GN_8_82201, LSAT_1_V5_GN_8_84500, LSAT_1_V5_GN_2_75361

The pathway described above is: superpathway of choline biosynthesis

Identifier: PWY-4762
Pathway class: Fatty Acid and Lipid Biosynthesis
Sub-pathways: choline biosynthesis III; choline biosynthesis I
Evidence in the reference record: curator inference

Summary (from the reference record of this pathway):
Summary from MetaCyc: Choline is a fundamental metabolite in plants because of its contribution to the synthesis of the membrane phospholipid phosphatidylcholine, which accounts for 40 to 60% of lipids in non-plastid plant membranes [PMID 12215503]. Choline is also a precursor for the formation of glycine betaine (glycine betaine biosynthesis III (plants)) in certain plants such as spinach, where this osmoprotectant is accumulated and confers also tolerance to salinity, drought, and other environmental stresses. In addition choline has been recognized as an essential nutrient for humans [PMID 11481443]. The choline biosynthetic pathway enables plants to decouple choline synthesis from lipid metabolism (Kennedy pathway - triacylglycerol biosynthesis) and provides them with the metabolic flexibility to adapt to environmental conditions where large and variable amounts of choline are beneficial for survival [PMID 11461929]. The first step in choline biosynthesis is the direct decarboxylation of serine to ethanolamine [PMID 11461929], which is catalyzed by a serine decarboxylase unique to plants [PMID 14634155]. Ethanolamine is widely recognized as the entrance compound to choline biosynthesis. The synthesis of choline from ethanolamine may take place at three parallel pathways, where three consecutive N-methylation steps are carried out either on free-bases, phospho-bases [PMID 10799484], phosphatidyl-bases [PMID 11481443] or a mixture of the latter. The biosynthesis of choline appears to be regulated by a feedback response of phosphocholine inhibiting its own synthesis by decreasing N-methyltransferase (PEAMT) activities involved in the pathway [PMID 10799484]. The activity of PEAMT was considerably increased when plants were exposed to salt stress [PMID 10799484] [PMID 12232019], which is consistent with the high demand for choline as osmoprotectant precursor in such plants. The release of choline from the different pathway levels is species-specific. Phosphocholine can either be directly dephosphorylated to release choline as observed in spinach [PMID 12232019] or incorporated into phosphatidylcholine with the subsequent release of choline, as in tobacco [PMID 10806254].
